# Glutathione metabolism - Polaribacter cellanae
KEGG pathway pcea00480
Organism: Polaribacter cellanae (Prokaryotes > Bacteria > Bacteroidota > Polaribacter)
Derived from the reference map by orthology, which does not show that the pathway is active here.
Only part of this genome's gene assignments is listed here.
Class: Metabolism > Metabolism of other amino acids

[Reactions]
* gamma-L-Glutamyl-L-cysteine => Glutathione. ATP + gamma-L-Glutamyl-L-cysteine + Glycine <=> ADP + Orthophosphate + Glutathione (R00497, EC 6.3.2.3). Catalysed by glutathione synthase: J3359_02450, gshB (J3359_02475).
* 5-Oxoproline => L-Glutamate. ATP + 5-Oxoproline + 2 H2O <=> ADP + Orthophosphate + L-Glutamate (R00251, EC 3.5.2.9). Catalysed by 5-oxoprolinase (ATP-hydrolysing) subunit A: pxpA (J3359_06450); 5-oxoprolinase (ATP-hydrolysing) subunit B: pxpB (J3359_06445).
* Glutathione => Glutathione disulfide. Hydrogen peroxide + 2 Glutathione <=> Glutathione disulfide + 2 H2O (R00274, EC 1.11.1.9). Catalysed by glutathione peroxidase: J3359_17570.
* Glutathione => Cys-Gly + L-Glutamate. Glutathione + H2O <=> Cys-Gly + L-Glutamate (R00494, EC 3.4.19.13). Catalysed by gamma-glutamyltranspeptidase / glutathione hydrolase: ggt (J3359_17805).
* Cys-Gly => Glycine + L-Cysteine. Cys-Gly + H2O <=> L-Cysteine + Glycine (R00899, EC 3.4.11.2). Catalysed by aminopeptidase N: J3359_02360, J3359_14245.
* Glutathione + L-Amino acid => (5-L-Glutamyl)-L-amino acid + Cys-Gly. Glutathione + L-Amino acid <=> Cys-Gly + (5-L-Glutamyl)-L-amino acid (R01262, EC 2.3.2.2). Catalysed by gamma-glutamyltranspeptidase / glutathione hydrolase: ggt.
* R-S-Glutathione => R-S-Cysteinylglycine + L-Glutamate. R-S-Glutathione + H2O <=> R-S-Cysteinylglycine + L-Glutamate (R03916, EC 2.3.2.2). Catalysed by gamma-glutamyltranspeptidase / glutathione hydrolase: ggt.
* R-S-Cysteinylglycine => S-Substituted L-cysteine + Glycine. R-S-Cysteinylglycine + H2O <=> S-Substituted L-cysteine + Glycine (R04951, EC 3.4.11.2). Catalysed by aminopeptidase N: J3359_02360, J3359_14245.
* NADP+ => NADPH. Isocitrate + NADP+ <=> 2-Oxoglutarate + CO2 + NADPH + H+ (R00267, EC 1.1.1.42). Catalysed by isocitrate dehydrogenase: J3359_18160.
